MapMan bin: RNA processing > messenger ribonucleoparticle (mRNP) export > TREX/THO mRNP trafficking complex > regulatory mRNA export factor (SDE5)
Species: Prasinoderma coloniale
Database: MapMan bin assignment (PLAZA 5.0)
Identifier: 16.10.1.5
Parent bin: RNA processing > messenger ribonucleoparticle (mRNP) export > TREX/THO mRNP trafficking complex

Genes assigned to this bin (1):
- PRCOL_00000405
